Ubiquinone biosynthesis in Pusillibacter faecalis MM59

Genome GCF_018408705.1 (Clostridia); 2 of 9 orthologous groups present.

- UbiD, 3-polyprenyl-4-hydroxybenzoate decarboxylase catalytic subunit (COG0043; EC 4.1.1.98): KJS55_RS10600 (WP_213543311.1, 448 aa)
- UbiX, 3-polyprenyl-4-hydroxybenzoate decarboxylase partner subunit (COG0163; EC 2.5.1.129): KJS55_RS10660 (WP_228300515.1, 189 aa)
Not found in this genome: UbiC (COG3161), UbiA (COG0382), UbiH (COG0654), AarF (COG0661), UbiG (COG2227), COQ7 (COG2941), COQ4 (COG5031)
